# Folate biosynthesis - Candidatus Brevifilum fermentans
KEGG pathway abat00790
Organism: Candidatus Brevifilum fermentans (Prokaryotes > Bacteria > Chloroflexota > Brevifilum)
Genes are placed on KEGG's reference pathway by orthology. The organism may not use every step.
Class: Metabolism > Metabolism of cofactors and vitamins

## Tetrahydrofolate biosynthesis, GTP => THF (module M00126, partly present)
1. GTP => Formamidopyrimidine nucleoside triphosphate. GTP + H2O <=> Formamidopyrimidine nucleoside triphosphate (R00428, EC 3.5.4.16). Catalysed by GTP cyclohydrolase IA: folE (CFX1CAM_1058).
2. Formamidopyrimidine nucleoside triphosphate => 2,5-Diaminopyrimidine nucleoside triphosphate. Formamidopyrimidine nucleoside triphosphate + H2O <=> 2,5-Diaminopyrimidine nucleoside triphosphate + Formate (R05046, EC 3.5.4.16). Catalysed by GTP cyclohydrolase IA: folE.
3. 2,5-Diaminopyrimidine nucleoside triphosphate <=> 2,5-Diamino-6-(5'-triphosphoryl-3',4'-trihydroxy-2'-oxopentyl)-amino-4-oxopyrimidine (R05048, EC 3.5.4.16). Catalysed by GTP cyclohydrolase IA: folE.
4. 2,5-Diamino-6-(5'-triphosphoryl-3',4'-trihydroxy-2'-oxopentyl)-amino-4-oxopyrimidine => 7,8-Dihydroneopterin 3'-triphosphate. 7,8-Dihydroneopterin 3'-triphosphate + H2O <=> 2,5-Diamino-6-(5'-triphosphoryl-3',4'-trihydroxy-2'-oxopentyl)-amino-4-oxopyrimidine (R04639, EC 3.5.4.16). Catalysed by GTP cyclohydrolase IA: folE.
5. 7,8-Dihydroneopterin 3'-triphosphate => Dihydroneopterin phosphate. Reaction R04638. No gene is listed for this step.
6. Dihydroneopterin phosphate => 7,8-Dihydroneopterin. Reaction R04621. No gene is listed for this step.
7. 7,8-Dihydroneopterin => 6-(Hydroxymethyl)-7,8-dihydropterin. 7,8-Dihydroneopterin <=> Glycolaldehyde + 6-(Hydroxymethyl)-7,8-dihydropterin (R03504, EC 4.1.2.25). Catalysed by 7,8-dihydroneopterin aldolase/epimerase/oxygenase: CFX1CAM_1059.
8. 6-(Hydroxymethyl)-7,8-dihydropterin => 6-Hydroxymethyl-7,8-dihydropterin diphosphate. ATP + 6-(Hydroxymethyl)-7,8-dihydropterin <=> AMP + 6-Hydroxymethyl-7,8-dihydropterin diphosphate (R03503, EC 2.7.6.3). Catalysed by 2-amino-4-hydroxy-6-hydroxymethyldihydropteridine diphosphokinase: CFX1CAM_2175.
9. From the product of step 7: 6-(Hydroxymethyl)-7,8-dihydropterin => Dihydropteroate. 6-(Hydroxymethyl)-7,8-dihydropterin + 4-Aminobenzoate <=> Dihydropteroate + H2O (R03066, EC 2.5.1.15). Catalysed by dihydropteroate synthase: folP (CFX1CAM_2195).
10. From the product of step 8: 6-Hydroxymethyl-7,8-dihydropterin diphosphate => Dihydropteroate. 6-Hydroxymethyl-7,8-dihydropterin diphosphate + 4-Aminobenzoate <=> Diphosphate + Dihydropteroate (R03067, EC 2.5.1.15). Catalysed by dihydropteroate synthase: folP.
11. Dihydropteroate => Dihydrofolate. ATP + Dihydropteroate + L-Glutamate <=> ADP + Orthophosphate + Dihydrofolate (R02237, EC 6.3.2.12, 6.3.2.17). Catalysed by dihydrofolate synthase / folylpolyglutamate synthase: folC (CFX1CAM_1578).
12. Dihydrofolate <=> Tetrahydrofolate. Reaction R00936 or R00939. No gene is listed for this step.

## Molybdenum cofactor biosynthesis, GTP => molybdenum cofactor (module M00880, partly present)
1. GTP => (8S)-3',8-Cyclo-7,8-dihydroguanosine 5'-triphosphate. GTP + S-Adenosyl-L-methionine + Reduced acceptor <=> (8S)-3',8-Cyclo-7,8-dihydroguanosine 5'-triphosphate + 5'-Deoxyadenosine + L-Methionine + Acceptor (R09394, EC 4.1.99.22). Catalysed by GTP 3',8-cyclase: moaA (CFX1CAM_0493).
2. (8S)-3',8-Cyclo-7,8-dihydroguanosine 5'-triphosphate => Precursor Z. (8S)-3',8-Cyclo-7,8-dihydroguanosine 5'-triphosphate + H2O <=> Precursor Z + Diphosphate (R11372, EC 4.6.1.17). Catalysed by cyclic pyranopterin monophosphate synthase: moaC (CFX1CAM_0494).
3. Precursor Z => Molybdopterin. Reaction R09395. No gene is listed for this step.
4. Molybdopterin => Adenylated molybdopterin. ATP + Molybdopterin <=> Diphosphate + Adenylated molybdopterin (R09726, EC 2.7.7.75). Catalysed by molybdopterin adenylyltransferase: CFX1CAM_0491.
5. Adenylated molybdopterin => Molybdoenzyme molybdenum cofactor. Adenylated molybdopterin + Molybdate <=> Molybdoenzyme molybdenum cofactor + AMP + H2O (R09735, EC 2.10.1.1). Catalysed by molybdopterin molybdotransferase: CFX1CAM_0495, CFX1CAM_0496.

## Further reactions
- 7,8-Dihydroneopterin => 7,8-Dihydroxanthopterin. 7,8-Dihydroneopterin + Oxygen <=> 7,8-Dihydroxanthopterin + Formate + Glycolaldehyde (R11037, EC 1.13.11.81). Catalysed by 7,8-dihydroneopterin aldolase/epimerase/oxygenase: CFX1CAM_1059.
- 7,8-Dihydroneopterin <=> 7,8-Dihydromonapterin (R11073, EC 5.1.99.8). Catalysed by 7,8-dihydroneopterin aldolase/epimerase/oxygenase: CFX1CAM_1059.
- Tetrahydrofolate <=> THF-L-glutamate. ATP + Tetrahydrofolate + L-Glutamate <=> ADP + Orthophosphate + THF-L-glutamate (R00942, EC 6.3.2.17). Catalysed by dihydrofolate synthase / folylpolyglutamate synthase: folC.
- Molybdoenzyme molybdenum cofactor => Guanylyl molybdenum cofactor. Molybdoenzyme molybdenum cofactor + GTP <=> Guanylyl molybdenum cofactor + Diphosphate (R11581, EC 2.7.7.77). Catalysed by molybdenum cofactor guanylyltransferase: mobA (CFX1CAM_1211).
- Molybdoenzyme molybdenum cofactor => Cytidylyl molybdenum cofactor. Molybdoenzyme molybdenum cofactor + CTP <=> Cytidylyl molybdenum cofactor + Diphosphate (R11582, EC 2.7.7.76). Catalysed by molybdenum cofactor cytidylyltransferase: CFX1CAM_1037.
- THF-polyglutamate <=> THF-polyglutamate. ATP + THF-polyglutamate(n) + L-Glutamate <=> ADP + Orthophosphate + THF-polyglutamate(n+1) (R04241, EC 6.3.2.17). Catalysed by dihydrofolate synthase / folylpolyglutamate synthase: folC.

## Compounds on the reference map, across all species
GTP; Tetrahydrofolate; 5-Phospho-alpha-D-ribose 1-diphosphate; 4-Hydroxybenzoate; Chorismate; Glycolaldehyde; Dihydrobiopterin; Tetrahydrobiopterin; Dihydrofolate; Folate; 4-Aminobenzoate; Sepiapterin; Dihydropteroate; 5,6,7,8-Tetrahydromethanopterin; 6-(Hydroxymethyl)-7,8-dihydropterin; 2,5-Diamino-6-(5-phospho-D-ribosylamino)pyrimidin-4(3H)-one; Pyrimidodiazepine; 7,8-Dihydrobiopterin; THF-polyglutamate; 6-Pyruvoyltetrahydropterin; 6-Lactoyl-5,6,7,8-tetrahydropterin; 6-Hydroxymethyl-7,8-dihydropterin diphosphate; 7,8-Dihydroneopterin; 7,8-Dihydroneopterin 3'-triphosphate; Formamidopyrimidine nucleoside triphosphate; 2,5-Diaminopyrimidine nucleoside triphosphate; Molybdopterin; Dihydroneopterin phosphate; Neopterin; 7,8-Dihydromethanopterin; 2,5-Diamino-6-(5'-triphosphoryl-3',4'-trihydroxy-2'-oxopentyl)-amino-4-oxopyrimidine; Biopterin; THF-L-glutamate; 4-Amino-4-deoxychorismate; 4a-Hydroxytetrahydrobiopterin; 7-Cyano-7-carbaguanine; 7-Aminomethyl-7-carbaguanine; Molybdoenzyme molybdenum cofactor; Precursor Z; Tetrahydrosarcinapterin; Adenylated molybdopterin; Guanylyl molybdenum cofactor; 6-Carboxy-5,6,7,8-tetrahydropterin; 7-Carboxy-7-carbaguanine; L-threo-Tetrahydrobiopterin; 4-(beta-D-Ribofuranosyl)aniline 5'-phosphate; N-[(7,8-Dihydropterin-6-yl)methyl]-4-(beta-D-ribofuranosyl)aniline 5'-phosphate; 7,8-Dihydroneopterin 2'-phosphate; 7,8-Dihydroneopterin 2',3'-cyclic phosphate; 5,6,7,8-Tetrahydromonapterin; 7,8-Dihydromonapterin; 7,8-Dihydroxanthopterin; 7,8-Dihydromonapterin 3'-triphosphate; 4-(beta-D-Ribofuranosyl)phenol 5'-phosphate; (8S)-3',8-Cyclo-7,8-dihydroguanosine 5'-triphosphate; Cytidylyl molybdenum cofactor; Thio-molybdenum cofactor; 6-(1'-Hydroxy-2'-oxopropyl)-tetrahydropterin

## Related pathways
- Purine metabolism; Benzoate degradation; Phenylalanine, tyrosine and tryptophan biosynthesis; One carbon pool by folate; Methane metabolism
